Pathway: Two-component system - Luteibacter flocculans
KEGG pathway lfl02020
Organism: Luteibacter flocculans (Prokaryotes > Bacteria > other Gammaproteobacteria > Luteibacter)
Genes are placed on KEGG's reference pathway by orthology. The organism may not use every step.
Class: Environmental Information Processing > Signal transduction

Two-component signal transduction systems enable bacteria to sense, respond, and adapt to changes in their environment or in their intracellular state. Each two-component system consists of a sensor protein-histidine kinase (HK) and a response regulator (RR). In the prototypical two-component pathway, the sensor HK phosphorylates its own conserved His residue in response to a signal(s) in the environment. Subsequently, the phosphoryl group of HK is transferred onto a specific Asp residue on the RR. The activated RR can then effect changes in cellular physiology, often by regulating gene expression. Two-component pathways thus often enable cells to sense and respond to stimuli by inducing changes in transcription.

[Interactions and regulation (reference wiring, genes placed by orthology)]
* Orthophosphate is linked to phoR (relation type not given).
* phoR activates phoB by phosphorylation.
* Magnesium cation is linked to IM816_14775 [phoQ] (relation type not given).
* IM816_14775 [phoQ] activates IM816_14780 [phoP] by phosphorylation.
* Polymyxin B is linked to IM816_14775 [phoQ] (relation type not given).
* Potassium cation is linked to IM816_12070 [envZ] (relation type not given).
* IM816_12070 [envZ] activates ompR by phosphorylation.
* L-Fucose is linked to IM816_10485 [fusK] (relation type not given).
* IM816_10485 [fusK] activates IM816_10480 [fusR] by phosphorylation.
* L-Noradrenaline/L-Adrenaline activates IM816_04225 [qseC]/IM816_17755 [qseC].
* IM816_04225 [qseC]/IM816_17755 [qseC] activates IM816_04220 [qseB]/IM816_17750 [qseB] by phosphorylation.
* IM816_04220 [qseB]/IM816_17750 [qseB] induces expression of IM816_13430 [fliC]/IM816_13435 [fliC], IM816_13300 [fliA] and motA/IM816_13280 [motA].
* Potassium cation activates IM816_00650 [kdpD].
* IM816_00650 [kdpD] activates IM816_00645 [kdpE] by phosphorylation.
* IM816_00645 [kdpE] induces expression of kdpA, kdpB and kdpC.
* IM816_05090 [desK]/IM816_05095 [desK] activates IM816_05100 [desR] by phosphorylation.
* Nitrogen is linked to IM816_00770 [glnL] (relation type not given).
* IM816_00770 [glnL] activates ntrC by phosphorylation.
* ntrC induces expression of glnA.
* IM816_02815 [pilS] activates the complex of IM816_02810 [pilR] + IM816_14245 [rpoN] by phosphorylation.
* The complex of IM816_02810 [pilR] + IM816_14245 [rpoN] induces expression of IM816_04760 [pilA]/IM816_04765 [pilA].
* L-Noradrenaline/L-Adrenaline is linked to IM816_04225 [qseC]/IM816_17755 [qseC] (relation type not given).
* The complex of IM816_13110 [pilJ] + IM816_13105 [chpA] + IM816_13115 [pilI] activates pilG and pilH/IM816_13120 [pilH] by phosphorylation.
* The complex of IM816_05170 [cheA]/IM816_13285 [cheA] + IM816_01380 [mcp] group (IM816_01380 [mcp], IM816_05180 [mcp], IM816_05200 [mcp], IM816_08625 [mcp], IM816_10570 [mcp], IM816_10590 [mcp], IM816_13500 [mcp]) + IM816_05175 [cheW]/IM816_10585 [cheW]/IM816_13260 [cheW] activates cheY/IM816_05165 [cheY], IM816_05195 [cheB]/IM816_14000 [cheB]/IM816_08385 [cheBR] and IM816_13495 [cheV] by phosphorylation.
* IM816_05195 [cheB]/IM816_14000 [cheB]/IM816_08385 [cheBR] inhibits IM816_01380 [mcp] group by demethylation.
* IM816_05185 [cheR] group (IM816_05185 [cheR], IM816_10575 [cheR], IM816_13995 [cheR], IM816_08385 [cheBR]) activates IM816_01380 [mcp] group by methylation.
* IM816_13105 [chpA] activates IM816_13100 [chpB] by phosphorylation.
* IM816_13100 [chpB] inhibits IM816_13110 [pilJ] by demethylation.
* IM816_00340 [algZ] activates IM816_00335 [algR] by phosphorylation.
* IM816_12910 [regB] activates IM816_12915 [regA] by phosphorylation.
* IM816_12915 [regA] induces expression of IM816_15470 [CYC], petA, IM816_04835 [CYTB], IM816_04840 [CYC1], IM816_08650 [cydA]/IM816_09870 [cydA] and cydB.
* IM816_05205 [hsbA] inhibits flgM.
* flgM inhibits IM816_13300 [fliA].

[Genes]
* phoR (IM816_10975): phosphate regulon sensor histidine kinase PhoR [K07636; EC 2.7.13.3]
* phoB (IM816_10970): phosphate regulon transcriptional regulator PhoB [K07657]
* IM816_02505: substrate-binding domain-containing protein [K02040]
* pstS (IM816_06520): phosphate ABC transporter substrate-binding protein PstS [K02040]
* IM816_14775: two-component sensor histidine kinase [K07637; EC 2.7.13.3]
* IM816_14780: response regulator transcription factor [K07660]
* IM816_12070: hypothetical protein [K07638; EC 2.7.13.3]
* ompR (IM816_12075): two-component system response regulator OmpR [K07659]
* IM816_02510: DegQ family serine endoprotease [K04771; EC 3.4.21.107]
* IM816_07410: DegQ family serine endoprotease [K04771; EC 3.4.21.107]
* IM816_01435: efflux RND transporter periplasmic adaptor subunit [K07799]
* IM816_16055: efflux RND transporter periplasmic adaptor subunit [K07799]
* IM816_01440: efflux RND transporter permease subunit [K07788]
* IM816_16050: efflux RND transporter permease subunit [K07788]
* IM816_00550: efflux RND transporter permease subunit [K07789]
* IM816_01445: efflux RND transporter permease subunit [K07789]
* IM816_04225: sensor histidine kinase N-terminal domain-containing protein [K07645; EC 2.7.13.3]
* IM816_17755: sensor histidine kinase N-terminal domain-containing protein [K07645; EC 2.7.13.3]
* IM816_04220: response regulator [K07666]
* IM816_17750: winged helix-turn-helix domain-containing protein [K07666]
* IM816_13430: flagellin [K02406]
* IM816_13435: flagellin [K02406]
* IM816_13300: RNA polymerase sigma factor FliA [K02405]
* motA (IM816_03530): flagellar motor stator protein MotA [K02556]
* IM816_13280: flagellar motor protein [K02556]
* IM816_00650: sensor histidine kinase KdpD [K07646; EC 2.7.13.3]
* IM816_00645: response regulator transcription factor [K07667]
* kdpA (IM816_17805): potassium-transporting ATPase subunit KdpA [K01546]
* kdpB (IM816_17800): potassium-transporting ATPase subunit KdpB [K01547; EC 7.2.2.6]
* kdpC (IM816_17785): potassium-transporting ATPase subunit KdpC [K01548]
* IM816_01900: COX15/CtaA family protein [K02259; EC 1.17.99.9]
* dnaA (IM816_00005): chromosomal replication initiator protein DnaA [K02313]
* mprF (IM816_00445): bifunctional lysylphosphatidylglycerol flippase/synthetase MprF [K14205; EC 2.3.2.3]
* IM816_02470: histidine kinase [K14980; EC 2.7.13.3]
* IM816_02885: M15 family metallopeptidase [K08641; EC 3.4.13.22]
* IM816_06215: HpcH/HpaI aldolase/citrate lyase family protein [K01644; EC 4.1.3.34]
* IM816_00340: histidine kinase [K08082; EC 2.7.13.3]
* IM816_00335: response regulator transcription factor [K08083]
* IM816_01610: ATP-binding cassette domain-containing protein [K09697; EC 7.2.2.4]
* IM816_01615: ABC transporter permease [K09696]
* IM816_10485: MASE1 domain-containing protein [K20263; EC 2.7.13.3]
* IM816_10480: response regulator transcription factor [K20264]
* IM816_05445: response regulator [K07687]
* IM816_06610: response regulator transcription factor [K07687]
* IM816_08320: response regulator transcription factor [K07687]
* IM816_09365: response regulator transcription factor [K07687]
* IM816_16620: response regulator transcription factor [K07687]
* IM816_06040: response regulator [K07689]
* csrA (IM816_05410): carbon storage regulator CsrA [K03563]
* IM816_06615: transporter substrate-binding domain-containing protein [K07679; EC 2.7.13.3]
* IM816_08325: response regulator [K07679; EC 2.7.13.3]
* IM816_05090: sensor histidine kinase [K07778; EC 2.7.13.3]
* IM816_05095: sensor histidine kinase [K07778; EC 2.7.13.3]
* IM816_05100: response regulator transcription factor [K07693]
* IM816_15145: fimbrial biogenesis outer membrane usher protein [K07347]
* IM816_18060: fimbrial biogenesis outer membrane usher protein [K07347]
* glnD (IM816_13655): [protein-PII] uridylyltransferase [K00990; EC 2.7.7.59]
* IM816_00770: PAS domain-containing sensor histidine kinase [K07708; EC 2.7.13.3]
* ntrC (IM816_00775): nitrogen regulation protein NR(I) [K07712]
* glnA (IM816_18215): type I glutamate--ammonia ligase [K01915; EC 6.3.1.2]
* IM816_00795: acetyl-CoA C-acetyltransferase [K00626; EC 2.3.1.9]
* IM816_12440: acetyl-CoA C-acyltransferase [K00626; EC 2.3.1.9]
* IM816_11345: dicarboxylate/amino acid:cation symporter [K11103]
* IM816_02815: HAMP domain-containing histidine kinase [K02668; EC 2.7.13.3]
* IM816_02810: sigma-54-dependent Fis family transcriptional regulator [K02667]
* IM816_14245: RNA polymerase factor sigma-54 [K03092]
* IM816_04760: pilin [K02650]
* IM816_04765: pilin [K02650]
* IM816_05185: protein-glutamate O-methyltransferase [K00575; EC 2.1.1.80]
* IM816_10575: protein-glutamate O-methyltransferase CheR [K00575; EC 2.1.1.80]
* IM816_13995: protein-glutamate O-methyltransferase CheR [K00575; EC 2.1.1.80]
* IM816_08385: PAS domain S-box protein [K13924; EC 2.1.1.80, 3.1.1.61]
* IM816_01380: cache domain-containing protein [K03406]
* IM816_05180: MCP four helix bundle domain-containing protein [K03406]
* IM816_05200: methyl-accepting chemotaxis protein [K03406]
* IM816_08625: MCP four helix bundle domain-containing protein [K03406]
* IM816_10570: PAS domain-containing methyl-accepting chemotaxis protein [K03406]
* IM816_10590: methyl-accepting chemotaxis protein [K03406]
* IM816_13500: chemotaxis protein [K03406]
* IM816_05175: purine-binding chemotaxis protein CheW [K03408]
* IM816_10585: chemotaxis protein CheW [K03408]
* IM816_13260: chemotaxis protein CheW [K03408]
* IM816_05170: chemotaxis protein CheA [K03407; EC 2.7.13.3]
* IM816_13285: chemotaxis protein CheA [K03407; EC 2.7.13.3]
* IM816_05165: response regulator [K03413]
* cheY (IM816_13295): chemotaxis response regulator CheY [K03413]
* IM816_05195: chemotaxis response regulator protein-glutamate methylesterase [K03412; EC 3.1.1.61, 3.5.1.44]
* IM816_14000: chemotaxis protein CheB [K03412; EC 3.1.1.61, 3.5.1.44]
* IM816_13495: chemotaxis protein CheV [K03415]
* IM816_13110: type IV pili methyl-accepting chemotaxis transducer N-terminal domain-containing protein [K02660]
* IM816_13115: purine-binding chemotaxis protein CheW [K02659]
* IM816_13105: Hpt domain-containing protein [K06596]
* pilG (IM816_13125): twitching motility response regulator PilG [K02657]
* pilH (IM816_10815): twitching motility response regulator PilH [K02658]
* IM816_13120: response regulator [K02658]
* IM816_13100: chemotaxis protein CheB [K06597]
* IM816_13095: chemotaxis protein CheW [K06598]
* IM816_13405: sigma-54-dependent Fis family transcriptional regulator [K10941]
* crp (IM816_16570): cAMP-activated global transcriptional regulator CRP [K10914]
* IM816_12910: HAMP domain-containing histidine kinase [K15011; EC 2.7.13.3]
* IM816_12915: response regulator transcription factor [K15012]
* petA (IM816_04830): ubiquinol-cytochrome c reductase iron-sulfur subunit [K00411; EC 7.1.1.8]
* IM816_04835: cytochrome bc complex cytochrome b subunit [K00412]
* IM816_04840: cytochrome c1 [K00413]
* IM816_15470: c-type cytochrome [K08738]
* IM816_08650: cytochrome ubiquinol oxidase subunit I [K00425; EC 7.1.1.7]
* IM816_09870: cytochrome ubiquinol oxidase subunit I [K00425; EC 7.1.1.7]
* cydB (IM816_08655): cytochrome d ubiquinol oxidase subunit II [K00426; EC 7.1.1.7]
* cydB (IM816_09875): cytochrome d ubiquinol oxidase subunit II [K00426; EC 7.1.1.7]
* IM816_15970: TolC family outer membrane protein [K12340]
* IM816_18480: TolC family outer membrane protein [K12340]
* IM816_07890: polysaccharide biosynthesis/export family protein [K01991]
* IM816_05205: STAS domain-containing protein [K20978]
* flgM (IM816_13510): flagellar biosynthesis anti-sigma factor FlgM [K02398]
